MapMan bin: Carbohydrate metabolism > sorbitol metabolism
Species: Setaria italica
Database: MapMan bin assignment (PLAZA 5.0)
Identifier: 3.5
Parent bin: Carbohydrate metabolism
Child terms with annotated genes: Carbohydrate metabolism > sorbitol metabolism > aldose 6-phosphate reductase (3); Carbohydrate metabolism > sorbitol metabolism > sorbitol dehydrogenase (1)

Carbohydrate metabolism > sorbitol metabolism > aldose 6-phosphate reductase (3):
Seita.1G106500 Seita.1G106200 Seita.1G106100

Carbohydrate metabolism > sorbitol metabolism > sorbitol dehydrogenase (1):
Seita.6G235000
